A KEGG organism pathway
Organism: Noviherbaspirillum sp. UKPF54 (Prokaryotes > Bacteria > Betaproteobacteria > Noviherbaspirillum)
Genes are placed on KEGG's reference pathway by orthology. The organism may not use every step.

[Genes]
FAY22_12665: 30S ribosomal protein S1 [K02945]
rpsB (FAY22_06290): 30S ribosomal protein S2 [K02967]
rpsC (FAY22_20625): 30S ribosomal protein S3 [K02982]
rpsD (FAY22_20720): 30S ribosomal protein S4 [K02986]
FAY22_20680: 30S ribosomal protein S5 [K02988]
rpsF (FAY22_05245): 30S ribosomal protein S6 [K02990]
rpsG (FAY22_20575): 30S ribosomal protein S7 [K02992]
rpsH (FAY22_20665): 30S ribosomal protein S8 [K02994]
rpsI (FAY22_21475): 30S ribosomal protein S9 [K02996]
rpsJ (FAY22_20590): 30S ribosomal protein S10 [K02946]
rpsK (FAY22_20715): 30S ribosomal protein S11 [K02948]
rpsL (FAY22_20570): 30S ribosomal protein S12 [K02950]
rpsM (FAY22_20710): 30S ribosomal protein S13 [K02952]
rpsN (FAY22_20660): 30S ribosomal protein S14 [K02954]
rpsO (FAY22_10035): 30S ribosomal protein S15 [K02956]
rpsP (FAY22_02225): 30S ribosomal protein S16 [K02959]
rpsQ (FAY22_20640): 30S ribosomal protein S17 [K02961]
rpsR (FAY22_05255): 30S ribosomal protein S18 [K02963]
rpsS (FAY22_20615): 30S ribosomal protein S19 [K02965]
rpsT (FAY22_02940): 30S ribosomal protein S20 [K02968]
rpsU (FAY22_00365): 30S ribosomal protein S21 [K02970]
rplA (FAY22_20540): 50S ribosomal protein L1 [K02863]
rplB (FAY22_20610): 50S ribosomal protein L2 [K02886]
rplC (FAY22_20595): 50S ribosomal protein L3 [K02906]
rplD (FAY22_20600): 50S ribosomal protein L4 [K02926]
rplE (FAY22_20655): 50S ribosomal protein L5 [K02931]
rplF (FAY22_20670): 50S ribosomal protein L6 [K02933]
FAY22_20550: 50S ribosomal protein L7/L12 [K02935]
FAY22_05260: 50S ribosomal protein L9 [K02939]
FAY22_20545: 50S ribosomal protein L10 [K02864]
rplM (FAY22_21470): 50S ribosomal protein L13 [K02871]
rplN (FAY22_20645): 50S ribosomal protein L14 [K02874]
rplO (FAY22_20690): 50S ribosomal protein L15 [K02876]
rplP (FAY22_20630): 50S ribosomal protein L16 [K02878]
rplQ (FAY22_20730): 50S ribosomal protein L17 [K02879]
FAY22_20675: 50S ribosomal protein L18 [K02881]
FAY22_02240: 50S ribosomal protein L19 [K02884]
rplT (FAY22_09840): 50S ribosomal protein L20 [K02887]
rplU (FAY22_13695): 50S ribosomal protein L21 [K02888]
FAY22_20620: 50S ribosomal protein L22 [K02890]
FAY22_20605: 50S ribosomal protein L23 [K02892]
rplX (FAY22_20650): 50S ribosomal protein L24 [K02895]
FAY22_14485: 50S ribosomal protein L25/general stress protein Ctc [K02897]
FAY22_13690: 50S ribosomal protein L27 [K02899]
rpmB (FAY22_02840): 50S ribosomal protein L28 [K02902]
FAY22_20635: 50S ribosomal protein L29 [K02904]
rpmD (FAY22_20685): 50S ribosomal protein L30 [K02907]
FAY22_12265: type B 50S ribosomal protein L31 [K02909]
rpmF (FAY22_05785): 50S ribosomal protein L32 [K02911]
rpmG (FAY22_02835): 50S ribosomal protein L33 [K02913]
rpmH (FAY22_18070): 50S ribosomal protein L34 [K02914]
rpmI (FAY22_09845): 50S ribosomal protein L35 [K02916]
rpmJ (FAY22_20705): 50S ribosomal protein L36 [K02919]
FAY22_03575: 16S ribosomal RNA [K01977]
FAY22_19340: 16S ribosomal RNA [K01977]
FAY22_21285: 16S ribosomal RNA [K01977]
FAY22_03590: 23S ribosomal RNA [K01980]
FAY22_19355: 23S ribosomal RNA [K01980]
FAY22_21300: 23S ribosomal RNA [K01980]
rrf (FAY22_03595): 5S ribosomal RNA [K01985]
rrf (FAY22_19360): 5S ribosomal RNA [K01985]
rrf (FAY22_21305): 5S ribosomal RNA [K01985]

The pathway described above: Ribosome - Noviherbaspirillum sp. UKPF54
KEGG pathway nok03010
Class: Genetic Information Processing > Translation
